Organism: Tepidicaulis marinus. Proteins placed by automatic annotation (unreviewed entries).

Member: enoyl-[acyl-carrier-protein] reductase (NADH) (EC 1.3.1.9). Genes: M2A_0321 (A0A081B704), M2A_2628 (A0A081BDL1)
  a 2,3-saturated acyl-[ACP] + NAD(+) = a (2E)-enoyl-[ACP] + NADH + H(+) [RHEA:10240]
Member: beta-ketoacyl-[acyl-carrier-protein] synthase III (EC 2.3.1.180). Genes: fabH (M2A_0602, A0A081B7T5)
  malonyl-[ACP] + acetyl-CoA + H(+) = 3-oxobutanoyl-[ACP] + CO2 + CoA [RHEA:12080]
Member: 3-hydroxyacyl-[acyl-carrier-protein] dehydratase (EC 4.2.1.59). Genes: M2A_0323 (A0A081B706)
  a (3R)-hydroxyacyl-[ACP] = a (2E)-enoyl-[ACP] + H2O [RHEA:13097]
Member: 3-oxoacyl-[acyl-carrier-protein] reductase (EC 1.1.1.100). Genes: M2A_1184 (A0A081B9G7)
  a (3R)-hydroxyacyl-[ACP] + NADP(+) = a 3-oxoacyl-[ACP] + NADPH + H(+) [RHEA:17397]
Member: beta-ketoacyl-[acyl-carrier-protein] synthase I (EC 2.3.1.41); beta-ketoacyl-[acyl-carrier-protein] synthase II (EC 2.3.1.179). Genes: M2A_1182 (A0A081B9G5)
  a fatty acyl-[ACP] + malonyl-[ACP] + H(+) = a 3-oxoacyl-[ACP] + holo-[ACP] + CO2 [RHEA:22836]
  (9Z)-hexadecenoyl-[ACP] + malonyl-[ACP] + H(+) = 3-oxo-(11Z)-octadecenoyl-[ACP] + holo-[ACP] + CO2 [RHEA:55040]
Other members. Genes: M2A_1136 (A0A081B9B9), acpP (M2A_1183, A0A081B9G6)

Pathway: fatty acid biosynthesis (lipid metabolism) in Tepidicaulis marinus.
